Glutathione metabolism - Agrococcus phoenicis
KEGG pathway aphn00480
Organism: Agrococcus phoenicis (Prokaryotes > Bacteria > Actinomycetota > Agrococcus)
Genes are placed on KEGG's reference pathway by orthology. The organism may not use every step.
Only part of this genome's gene assignments is listed here.
Class: Metabolism > Metabolism of other amino acids

Reactions:
- NADP+ => NADPH. 6-Phospho-D-gluconate + NADP+ <=> D-Ribulose 5-phosphate + CO2 + NADPH + H+ (R01528, EC 1.1.1.44). Catalysed by 6-phosphogluconate dehydrogenase: gndA (AA0Z99_01565), gnd (AA0Z99_11670).
